Peptidoglycan biosynthesis in Rhodanobacter lindaniclasticus

Class: Cell wall biogenesis. Proteins placed by automatic annotation (unreviewed entries).

Member: D-alanine--D-alanine ligase (EC 6.3.2.4). Genes: ddl (B1991_07985, A0A4S3KHZ6)
  2 D-alanine + ATP = D-alanyl-D-alanine + ADP + phosphate + H(+) [RHEA:11224]
Member: UDP-N-acetylmuramate dehydrogenase (EC 1.3.1.98). Genes: murB (B1991_09825, A0A4S3KF56)
  UDP-N-acetyl-alpha-D-muramate + NADP(+) = UDP-N-acetyl-3-O-(1-carboxyvinyl)-alpha-D-glucosamine + NADPH + H(+) [RHEA:12248]
Member: UDP-N-acetylmuramoyl-L-alanine--D-glutamate ligase (EC 6.3.2.9); UDP-N-acetylmuramoyl-L-alanine--L-glutamate ligase (EC 6.3.2.53). Genes: murD2 (B1991_18415, A0A4S3K5K0)
  UDP-N-acetyl-alpha-D-muramoyl-L-alanine + D-glutamate + ATP = UDP-N-acetyl-alpha-D-muramoyl-L-alanyl-D-glutamate + ADP + phosphate + H(+) [RHEA:16429]
  UDP-N-acetyl-alpha-D-muramoyl-L-alanine + L-glutamate + ATP = UDP-N-acetyl-alpha-D-muramoyl-L-alanyl-L-glutamate + ADP + phosphate + H(+) [RHEA:58816]
Member: UDP-N-acetylglucosamine 1-carboxyvinyltransferase (EC 2.5.1.7). Genes: murA (B1991_13225, A0A4S3KD58)
  phosphoenolpyruvate + UDP-N-acetyl-alpha-D-glucosamine = UDP-N-acetyl-3-O-(1-carboxyvinyl)-alpha-D-glucosamine + phosphate [RHEA:18681]
Member: UDP-N-acetylmuramate--L-alanine ligase (EC 6.3.2.8). Genes: murC (B1991_07990, A0A4S3KG15)
  UDP-N-acetyl-alpha-D-muramate + L-alanine + ATP = UDP-N-acetyl-alpha-D-muramoyl-L-alanine + ADP + phosphate + H(+) [RHEA:23372]
Member: UDP-N-acetylmuramoyl-L-alanyl-D-glutamate--2,6-diaminopimelate ligase (EC 6.3.2.13). Genes: murE (B1991_08015, A0A4S3KGG2)
  UDP-N-acetyl-alpha-D-muramoyl-L-alanyl-D-glutamate + meso-2,6-diaminopimelate + ATP = UDP-N-acetyl-alpha-D-muramoyl-L-alanyl-gamma-D-glutamyl-meso-2,6-diaminopimelate + ADP + phosphate + H(+) [RHEA:23676]
Member: peptidoglycan glycosyltransferase (EC 2.4.99.28). Genes: mrdB (B1991_15505, A0A4S3KBX7), B1991_15075 (A0A4S3KDP3), B1991_11450 (A0A4S3KEK1), ftsW (B1991_08000, A0A4S3KG39), B1991_05485 (A0A4S3KIF4), mtgA (B1991_04685, A0A4S3KKQ5)
  [GlcNAc-(1->4)-Mur2Ac(oyl-L-Ala-gamma-D-Glu-L-Lys-D-Ala-D-Ala)](n)-di-trans,octa-cis-undecaprenyl diphosphate + beta-D-GlcNAc-(1->4)-Mur2Ac(oyl-L-Ala-gamma-D-Glu-L-Lys-D-Ala-D-Ala)-di-trans,octa-cis-undecaprenyl diphosphate = [GlcNAc-(1->4)-Mur2Ac(oyl-L-Ala-gamma-D-Glu-L-Lys-D-Ala-D-Ala)](n+1)-di-trans,octa-cis-undecaprenyl diphosphate + di-trans,octa-cis-undecaprenyl diphosphate + H(+) [RHEA:23708]
Member: UDP-N-acetylmuramoyl-tripeptide--D-alanyl-D-alanine ligase (EC 6.3.2.10). Genes: murF (B1991_08010, A0A4S3KGA9)
  D-alanyl-D-alanine + UDP-N-acetyl-alpha-D-muramoyl-L-alanyl-gamma-D-glutamyl-meso-2,6-diaminopimelate + ATP = UDP-N-acetyl-alpha-D-muramoyl-L-alanyl-gamma-D-glutamyl-meso-2,6-diaminopimeloyl-D-alanyl-D-alanine + ADP + phosphate + H(+) [RHEA:28374]
Member: phospho-N-acetylmuramoyl-pentapeptide-transferase (EC 2.7.8.13). Genes: mraY (B1991_08005, A0A4S3KH09)
  UDP-N-acetyl-alpha-D-muramoyl-L-alanyl-gamma-D-glutamyl-meso-2,6-diaminopimeloyl-D-alanyl-D-alanine + di-trans,octa-cis-undecaprenyl phosphate = di-trans,octa-cis-undecaprenyl diphospho-N-acetyl-alpha-D-muramoyl-L-alanyl-D-glutamyl-meso-2,6-diaminopimeloyl-D-alanyl-D-alanine + UMP [RHEA:28386]
Member: undecaprenyldiphospho-muramoylpentapeptide beta-N-acetylglucosaminyltransferase (EC 2.4.1.227). Genes: murG (B1991_07995, A0A4S3KG69)
  di-trans,octa-cis-undecaprenyl diphospho-N-acetyl-alpha-D-muramoyl-L-alanyl-D-glutamyl-meso-2,6-diaminopimeloyl-D-alanyl-D-alanine + UDP-N-acetyl-alpha-D-glucosamine = di-trans,octa-cis-undecaprenyl diphospho-[N-acetyl-alpha-D-glucosaminyl-(1->4)]-N-acetyl-alpha-D-muramoyl-L-alanyl-D-glutamyl-meso-2,6-diaminopimeloyl-D-alanyl-D-alanine + UDP + H(+) [RHEA:31227]
Member: UDP-N-acetyl-alpha-D-muramoyl-L-alanyl-L-glutamate epimerase (EC 5.1.1.23). Genes: murL (B1991_18410, A0A4S3K5I6)
  UDP-N-acetyl-alpha-D-muramoyl-L-alanyl-L-glutamate + ATP + H2O = UDP-N-acetyl-alpha-D-muramoyl-L-alanyl-D-glutamate + AMP + diphosphate + H(+) [RHEA:58812]
Other members. Genes: mrdA (B1991_15510, A0A4S3KCF8), B1991_15490 (A0A4S3KDC7), B1991_10710 (A0A4S3KG88), ftsI (B1991_08020, A0A4V3USP8), murJ (B1991_13090, A0A4V6RR59)
